Transport, Inner Membrane in Geosporobacter ferrireducens IRF9
Subsystem of EMBL GEMs Geosporobacter ferrireducens IRF9, a genome-scale metabolic model of Geosporobacter ferrireducens IRF9. It holds 109 reactions and 69 genes.
The model file names no subsystems; reactions are grouped by the subsystem or pathway that their identifiers have in BiGG, VMH, KEGG or MetaCyc, so a group may be only a fragment of its pathway.

1. 1,2 diacylglycerol transport via flipping (periplasm to cytoplasm, n-C12:0)
   1,2-Diacyl-sn-glycerol (didodecanoyl, n-C12:0) [periplasm] -> 1,2-Diacyl-sn-glycerol (didodecanoyl, n-C12:0) [cytosol]

2. 1,2 diacylglycerol transport via flipping (periplasm to cytoplasm, n-C14:0)
   1,2-Diacyl-sn-glycerol (ditetradecanoyl, n-C14:0) [periplasm] -> 1,2-Diacyl-sn-glycerol (ditetradecanoyl, n-C14:0) [cytosol]

3. 1,2 diacylglycerol transport via flipping (periplasm to cytoplasm, n-C14:1)
   1,2-Diacyl-sn-glycerol (ditetradec-7-enoyl, n-C14:1) [periplasm] -> 1,2-Diacyl-sn-glycerol (ditetradec-7-enoyl, n-C14:1) [cytosol]

4. 1,2 diacylglycerol transport via flipping (periplasm to cytoplasm, n-C16:0)
   1,2-Diacyl-sn-glycerol (dihexadecanoyl, n-C16:0) [periplasm] -> 1,2-Diacyl-sn-glycerol (dihexadecanoyl, n-C16:0) [cytosol]

5. 1,2 diacylglycerol transport via flipping (periplasm to cytoplasm, n-C16:1)
   1,2-Diacyl-sn-glycerol (dihexadec-9-enoyl, n-C16:1) [periplasm] -> 1,2-Diacyl-sn-glycerol (dihexadec-9-enoyl, n-C16:1) [cytosol]

6. 1,2 diacylglycerol transport via flipping (periplasm to cytoplasm, n-C18:0)
   1,2-Diacyl-sn-glycerol (dioctadecanoyl, n-C18:0) [periplasm] -> 1,2-Diacyl-sn-glycerol (dioctadecanoyl, n-C18:0) [cytosol]

7. 1,2 diacylglycerol transport via flipping (periplasm to cytoplasm, n-C18:1)
   1,2-Diacyl-sn-glycerol (dioctadec-11-enoyl, n-C18:1) [periplasm] -> 1,2-Diacyl-sn-glycerol (dioctadec-11-enoyl, n-C18:1) [cytosol]

8. 1,3-propanediol transporter (facilitated diffusion, periplasm)
   1,3-Propanediol [periplasm] <-> 1,3-Propanediol [cytosol]

9. 2-Acyl-sn-glycero-3-phosphatidate (n-C16:0) transporter via facilitated diffusion (periplasm)
   2-hexadecanoyl-sn-glycerol 3-phosphate [periplasm] -> 2-hexadecanoyl-sn-glycerol 3-phosphate [cytosol]

10. 2-Acyl-sn-glycero-3-phosphoethanolamine (n-C12:0) transporter via facilitated diffusion (periplasm)
   2-Acyl-sn-glycero-3-phosphoethanolamine (n-C12:0) [periplasm] -> 2-Acyl-sn-glycero-3-phosphoethanolamine (n-C12:0) [cytosol]

11. 2-Acyl-sn-glycero-3-phosphoethanolamine (n-C14:0) transporter via facilitated diffusion (periplasm)
   2-Acyl-sn-glycero-3-phosphoethanolamine (n-C14:0) [periplasm] -> 2-Acyl-sn-glycero-3-phosphoethanolamine (n-C14:0) [cytosol]

12. 2-Acyl-sn-glycero-3-phosphoethanolamine (n-C14:1) transporter via facilitated diffusion (periplasm)
   2-Acyl-sn-glycero-3-phosphoethanolamine (n-C14:1) [periplasm] -> 2-Acyl-sn-glycero-3-phosphoethanolamine (n-C14:1) [cytosol]

13. 2-Acyl-sn-glycero-3-phosphoethanolamine (n-C16:0) transporter via facilitated diffusion (periplasm)
   2-Acyl-sn-glycero-3-phosphoethanolamine (n-C16:0) [periplasm] -> 2-Acyl-sn-glycero-3-phosphoethanolamine (n-C16:0) [cytosol]

14. 2-Acyl-sn-glycero-3-phosphoethanolamine (n-C16:1) transporter via facilitated diffusion (periplasm)
   2-Acyl-sn-glycero-3-phosphoethanolamine (n-C16:1) [periplasm] -> 2-Acyl-sn-glycero-3-phosphoethanolamine (n-C16:1) [cytosol]

15. 2-Acyl-sn-glycero-3-phosphoethanolamine (n-C18:0) transporter via facilitated diffusion (periplasm)
   2-Acyl-sn-glycero-3-phosphoethanolamine (n-C18:0) [periplasm] -> 2-Acyl-sn-glycero-3-phosphoethanolamine (n-C18:0) [cytosol]

16. 2-Acyl-sn-glycero-3-phosphoglycerol (n-C12:0) transporter via facilitated diffusion (periplasm)
   2-Acyl-sn-glycero-3-phosphoglycerol (n-C12:0) [periplasm] -> 2-Acyl-sn-glycero-3-phosphoglycerol (n-C12:0) [cytosol]

17. 2-Acyl-sn-glycero-3-phosphoglycerol (n-C14:0) transporter via facilitated diffusion (periplasm)
   2-Acyl-sn-glycero-3-phosphoglycerol (n-C14:0) [periplasm] -> 2-Acyl-sn-glycero-3-phosphoglycerol (n-C14:0) [cytosol]

18. 2-Acyl-sn-glycero-3-phosphoglycerol (n-C14:1) transporter via facilitated diffusion (periplasm)
   2-Acyl-sn-glycero-3-phosphoglycerol (n-C14:1) [periplasm] -> 2-Acyl-sn-glycero-3-phosphoglycerol (n-C14:1) [cytosol]

19. 2-Acyl-sn-glycero-3-phosphoglycerol (n-C16:1) transporter via facilitated diffusion (periplasm)
   2-Acyl-sn-glycero-3-phosphoglycerol (n-C16:1) [periplasm] -> 2-Acyl-sn-glycero-3-phosphoglycerol (n-C16:1) [cytosol]

20. 2-Acyl-sn-glycero-3-phosphoglycerol (n-C18:0) transporter via facilitated diffusion (periplasm)
   2-Acyl-sn-glycero-3-phosphoglycerol (n-C18:0) [periplasm] -> 2-Acyl-sn-glycero-3-phosphoglycerol (n-C18:0) [cytosol]

21. 2-Acyl-sn-glycero-3-phosphoglycerol (n-C18:1) transporter via facilitated diffusion (periplasm)
   2-Acyl-sn-glycero-3-phosphoglycerol (n-C18:1) [periplasm] -> 2-Acyl-sn-glycero-3-phosphoglycerol (n-C18:1) [cytosol]

22. Na+/Isovalerate symport (periplasm)
   Sodium [periplasm] + 3-Methylbutanoic acid [periplasm] -> Sodium [cytosol] + 3-Methylbutanoic acid [cytosol]

23. 3OXOADPt LPAREN pp RPAREN
   H+ [periplasm] + 3-Oxoadipate [periplasm] <-> H+ [cytosol] + 3-Oxoadipate [cytosol]

24. 4 hydroxyphenylacetate transport in via proton symport periplasm
   H+ [periplasm] + 4-Hydroxyphenylacetate [periplasm] -> H+ [cytosol] + 4-Hydroxyphenylacetate [cytosol]
   Genes: WP_083273641.1

25. Acetoacetate transport via proton symport  (periplasm)
   Acetoacetate [periplasm] + H+ [periplasm] <-> Acetoacetate [cytosol] + H+ [cytosol]
   Genes: WP_069976440.1

26. N-Acetyl-D-glucosamine transport via PEP:Pyr PTS  (periplasm)
   Phosphoenolpyruvate [cytosol] + N-Acetyl-D-glucosamine [periplasm] -> N-Acetyl-D-glucosamine 6-phosphate [cytosol] + Pyruvate [cytosol]
   Genes: (WP_069977026.1 and WP_069978045.1) or (WP_069977026.1 and WP_069977111.1 and WP_069978040.1)

27. O-Acetyl-L-serine export via facilitated transport
   O-Acetyl-L-serine [cytosol] -> O-Acetyl-L-serine [periplasm]
   Genes: WP_028309356.1 or WP_069980852.1

28. Na+/Acetate symport (periplasm)
   Acetate [periplasm] + Sodium [periplasm] <-> Acetate [cytosol] + Sodium [cytosol]
   Genes: WP_069979240.1

29. Adenine transport via proton symport (reversible) (periplasm)
   Adenine [periplasm] + H+ [periplasm] <-> Adenine [cytosol] + H+ [cytosol]
   Genes: WP_069981377.1

30. D-alanyl-D-alanine (DalaDala) transport via ABC system (periplasm)
   ATP [cytosol] + H2O [cytosol] + D-Alanyl-D-alanine [periplasm] -> ADP [cytosol] + D-Alanyl-D-alanine [cytosol] + H+ [cytosol] + Phosphate [cytosol]
   Genes: (WP_069977138.1 and WP_069980868.1 and WP_069980869.1 and WP_069980870.1 and WP_069981039.1) or (WP_069979134.1 and WP_069980264.1 and WP_069980868.1 and WP_069980870.1 and WP_069981039.1) or (WP_069980261.1 and WP_069980262.1 and WP_069980263.1 and WP_069980264.1 and WP_069981557.1) or (WP_069980264.1 and WP_069980868.1 and WP_069980869.1 and WP_069980870.1 and WP_069981039.1)

31. Butanol transport via proton symport (periplasm)
   H+ [periplasm] + Butanol [periplasm] <-> H+ [cytosol] + Butanol [cytosol]

32. Butyrate transport via proton symport, reversible (periplasm)
   Butyrate (n-C4:0) [periplasm] + H+ [periplasm] <-> Butyrate (n-C4:0) [cytosol] + H+ [cytosol]
   Genes: WP_069976440.1

33. L-Cysteinylglycine (Cys-Gly) transport via ABC system (periplasm)
   ATP [cytosol] + H2O [cytosol] + Cys-Gly [periplasm] -> ADP [cytosol] + Cys-Gly [cytosol] + H+ [cytosol] + Phosphate [cytosol]
   Genes: (WP_069977138.1 and WP_069980868.1 and WP_069980869.1 and WP_069980870.1 and WP_069981039.1) or (WP_069979134.1 and WP_069980264.1 and WP_069980868.1 and WP_069980870.1 and WP_069981039.1) or (WP_069980264.1 and WP_069980868.1 and WP_069980869.1 and WP_069980870.1 and WP_069981039.1)

34. Choline transport via proton symport (periplasm)
   Choline [periplasm] + H+ [periplasm] -> Choline [cytosol] + H+ [cytosol]
   Genes: WP_083273336.1 or WP_083273439.1

35. Chitobiose transport via PEP:Pyr PTS (periplasm)
   Phosphoenolpyruvate [cytosol] + N,N'-diacetylchitobiose [periplasm] -> Diacetylchitobiose-6-phosphate [cytosol] + Pyruvate [cytosol]
   Genes: WP_069977111.1

36. CITt kt
   Citrate [periplasm] + H+ [periplasm] -> Citrate [cytosol] + H+ [cytosol]
   Genes: WP_069979016.1

37. CO2 transporter via diffusion (periplasm)
   CO2 [periplasm] <-> CO2 [cytosol]
   Genes: none (spontaneous)

38. Cytosine transport in via proton symport (periplasm)
   Cytosine [periplasm] + H+ [periplasm] -> Cytosine [cytosol] + H+ [cytosol]
   Genes: WP_069980803.1

39. D-alanine transport in via proton symport (periplasm)
   D-Alanine [periplasm] + H+ [periplasm] -> D-Alanine [cytosol] + H+ [cytosol]

40. Iron (II) transport via ABC system (GTP) (periplasm)
   GTP [cytosol] + H2O [cytosol] + Fe2+ [periplasm] -> Fe2+ [cytosol] + GDP [cytosol] + H+ [cytosol] + Phosphate [cytosol]
   Genes: WP_069975723.1

41. Iron (III) transport via ABC system (GTP) (periplasm)
   GTP [cytosol] + H2O [cytosol] + Fe3+ [periplasm] -> Fe3+ [cytosol] + GDP [cytosol] + H+ [cytosol] + Phosphate [cytosol]
   Genes: WP_069975723.1

42. Enterochelin transport2 via ABC system periplasm
   ATP [cytosol] + Enterochelin [cytosol] + H2O [cytosol] -> ADP [cytosol] + H+ [cytosol] + Phosphate [cytosol] + Enterochelin [periplasm]
   Genes: WP_069974590.1

43. Fructose transport via PEP:Pyr PTS (f6p generating) (periplasm)
   Phosphoenolpyruvate [cytosol] + D-Fructose [periplasm] -> D-Fructose 6-phosphate [cytosol] + Pyruvate [cytosol]
   Genes: (WP_069976964.1 and WP_069976968.1 and WP_069977026.1 and WP_083273532.1) or (WP_069976964.1 and WP_069976968.1 and WP_069977026.1 and WP_069977111.1 and WP_083273532.1)

44. D-fructose transport via PEP:Pyr PTS (periplasm)
   Phosphoenolpyruvate [cytosol] + D-Fructose [periplasm] -> D-Fructose 1-phosphate [cytosol] + Pyruvate [cytosol]
   Genes: (WP_069974427.1 and WP_069977026.1 and WP_069977111.1 and WP_069980834.1) or (WP_069974427.1 and WP_069977026.1 and WP_069977111.1 and WP_083273818.1)

45. D-galactose transport via ABC system (periplasm), EC 3.6.3.17
   ATP [cytosol] + H2O [cytosol] + D-Galactose [periplasm] -> ADP [cytosol] + D-Galactose [cytosol] + H+ [cytosol] + Phosphate [cytosol]
   Genes: WP_069977865.1 and WP_069981450.1 and WP_083273856.1

46. D-galacturonate transport via proton symport, reversible (periplasm)
   D-Galacturonate [periplasm] + H+ [periplasm] <-> D-Galacturonate [cytosol] + H+ [cytosol]

47. D-glucose transport via ABC system (periplasm), EC 3.6.3.17
   ATP [cytosol] + H2O [cytosol] + D-Glucose [periplasm] -> ADP [cytosol] + D-Glucose [cytosol] + H+ [cytosol] + Phosphate [cytosol]
   Genes: WP_069977865.1 and WP_069981450.1 and WP_083273856.1

48. D-glucose transport via PEP:Pyr PTS (periplasm)
   Phosphoenolpyruvate [cytosol] + D-Glucose [periplasm] -> D-Glucose 6-phosphate [cytosol] + Pyruvate [cytosol]
   Genes: (WP_069977026.1 and WP_069978045.1) or (WP_069976964.1 and WP_069976968.1 and WP_069977026.1 and WP_083273532.1) or (WP_069976964.1 and WP_069976968.1 and WP_069977026.1 and WP_069977111.1 and WP_083273532.1)

49. D-glucuronate transport via proton symport, reversible (periplasm)
   D-Glucuronate [periplasm] + H+ [periplasm] <-> D-Glucuronate [cytosol] + H+ [cytosol]
   Genes: WP_069974848.1

50. Na+/glutamate symport (periplasm)
   L-Glutamate [periplasm] + Sodium [periplasm] -> L-Glutamate [cytosol] + Sodium [cytosol]
   Genes: WP_069974158.1

51. Glycolate transport via proton symport, reversible (periplasm)
   Glycolate [periplasm] + H+ [periplasm] <-> Glycolate [cytosol] + H+ [cytosol]

52. Glycolate transport via sodium symport (periplasm)
   Glycolate [periplasm] + Sodium [periplasm] -> Glycolate [cytosol] + Sodium [cytosol]
   Genes: WP_069979240.1

53. Glycerol transport via channel (periplasm)
   Glycerol [cytosol] <-> Glycerol [periplasm]
   Genes: none (spontaneous)

54. Bicarbonate transport (Na/HCO3 cotransport periplasme)
   Sodium [periplasm] + Bicarbonate [periplasm] -> Bicarbonate [cytosol] + Sodium [cytosol]
   Genes: WP_069979925.1

55. H2O transport via diffusion (periplasm)
   H2O [periplasm] <-> H2O [cytosol]
   Genes: none (spontaneous)

56. Hydrogen transport diffusion (periplasm)
   H2 [periplasm] <-> H2 [cytosol]
   Genes: none (spontaneous)

57. Hexanoate transport via proton symport, reversible (periplasm)
   H+ [periplasm] + Hexanoate (n-C6:0) [periplasm] <-> H+ [cytosol] + Hexanoate (n-C6:0) [cytosol]
   Genes: WP_069976440.1

58. 3-(3-hydroxyphenyl)propionate transport via proton symport, reversible (periplasm)
   3-(3-hydroxy-phenyl)propionate [periplasm] + H+ [periplasm] <-> 3-(3-hydroxy-phenyl)propionate [cytosol] + H+ [cytosol]
   Genes: WP_069978117.1

59. L-isoleucine transport via ABC system (periplasm)
   ATP [cytosol] + H2O [cytosol] + L-Isoleucine [periplasm] -> ADP [cytosol] + H+ [cytosol] + L-Isoleucine [cytosol] + Phosphate [cytosol]
   Genes: WP_069974064.1 and WP_069974700.1 and WP_069974701.1 and WP_069974702.1 and WP_069974703.1

60. Indole transport via proton symport, irreversible (periplasm)
   H+ [cytosol] + Indole [cytosol] -> H+ [periplasm] + Indole [periplasm]
   Genes: WP_083273759.1

61. L-leucine transport via ABC system (periplasm)
   ATP [cytosol] + H2O [cytosol] + L-Leucine [periplasm] -> ADP [cytosol] + H+ [cytosol] + L-Leucine [cytosol] + Phosphate [cytosol]
   Genes: (WP_069974699.1 and WP_069974700.1 and WP_069974701.1 and WP_069974919.1) or (WP_069974064.1 and WP_069974700.1 and WP_069974701.1 and WP_069974702.1 and WP_069974703.1) or (WP_069974699.1 and WP_069974700.1 and WP_069974701.1 and WP_069974703.1 and WP_069974919.1)

62. Melibiose transport in via symport (periplasm)
   H+ [periplasm] + Melibiose [periplasm] -> H+ [cytosol] + Melibiose [cytosol]
   Genes: WP_069974262.1

63. Methanol reversible transport via diffusion (periplasm)
   Methanol [periplasm] <-> Methanol [cytosol]
   Genes: none (spontaneous)

64. Nitrate transport in via proton symport (periplasm)
   H+ [periplasm] + Nitrate [periplasm] -> H+ [cytosol] + Nitrate [cytosol]

65. Phosphatidate transport via ABC system (n-C12:0, periplasm)
   ATP [cytosol] + H2O [cytosol] + 1,2-didodecanoyl-sn-glycerol 3-phosphate [cytosol] -> ADP [cytosol] + H+ [cytosol] + Phosphate [cytosol] + 1,2-didodecanoyl-sn-glycerol 3-phosphate [periplasm]
   Genes: WP_069981457.1

66. Phosphatidate transport via ABC system (n-C14:0, periplasm)
   ATP [cytosol] + H2O [cytosol] + 1,2-ditetradecanoyl-sn-glycerol 3-phosphate [cytosol] -> ADP [cytosol] + H+ [cytosol] + Phosphate [cytosol] + 1,2-ditetradecanoyl-sn-glycerol 3-phosphate [periplasm]
   Genes: WP_069981457.1

67. Phosphatidate transport via ABC system (n-C16:0, periplasm)
   ATP [cytosol] + H2O [cytosol] + 1,2-dihexadecanoyl-sn-glycerol 3-phosphate [cytosol] -> ADP [cytosol] + H+ [cytosol] + Phosphate [cytosol] + 1,2-dihexadecanoyl-sn-glycerol 3-phosphate [periplasm]
   Genes: WP_069981457.1

68. Phosphatidate transport via ABC system (n-C16:1, periplasm)
   ATP [cytosol] + H2O [cytosol] + 1,2-dihexadec-9-enoyl-sn-glycerol 3-phosphate [cytosol] -> ADP [cytosol] + H+ [cytosol] + Phosphate [cytosol] + 1,2-dihexadec-9-enoyl-sn-glycerol 3-phosphate [periplasm]
   Genes: WP_069981457.1

69. Phosphatidate transport via ABC system (n-C18:0, periplasm)
   ATP [cytosol] + H2O [cytosol] + 1,2-dioctadecanoyl-sn-glycerol 3-phosphate [cytosol] -> ADP [cytosol] + H+ [cytosol] + Phosphate [cytosol] + 1,2-dioctadecanoyl-sn-glycerol 3-phosphate [periplasm]
   Genes: WP_069981457.1

70. Phosphatidate transport via ABC system (n-C18:1, periplasm)
   ATP [cytosol] + H2O [cytosol] + 1,2-dioctadec-11-enoyl-sn-glycerol 3-phosphate [cytosol] -> ADP [cytosol] + H+ [cytosol] + Phosphate [cytosol] + 1,2-dioctadec-11-enoyl-sn-glycerol 3-phosphate [periplasm]
   Genes: WP_069981457.1

71. Phosphatidylethanolamine transport via ABC system (n-C12:0, periplasm)
   ATP [cytosol] + H2O [cytosol] + Phosphatidylethanolamine (didodecanoyl, n-C12:0) [cytosol] -> ADP [cytosol] + H+ [cytosol] + Phosphate [cytosol] + Phosphatidylethanolamine (didodecanoyl, n-C12:0) [periplasm]
   Genes: WP_069977988.1 or WP_069981457.1

72. Phosphatidylethanolamine transport via ABC system (n-C14:0, periplasm)
   ATP [cytosol] + H2O [cytosol] + Phosphatidylethanolamine (ditetradecanoyl, n-C14:0) [cytosol] -> ADP [cytosol] + H+ [cytosol] + Phosphate [cytosol] + Phosphatidylethanolamine (ditetradecanoyl, n-C14:0) [periplasm]
   Genes: WP_069981457.1

73. Phosphatidylethanolamine transport via ABC system (n-C14:1, periplasm)
   ATP [cytosol] + H2O [cytosol] + Phosphatidylethanolamine (ditetradec-7-enoyl, n-C14:1) [cytosol] -> ADP [cytosol] + H+ [cytosol] + Phosphate [cytosol] + Phosphatidylethanolamine (ditetradec-7-enoyl, n-C14:1) [periplasm]
   Genes: WP_069981457.1

74. Phosphatidylethanolamine transport via ABC system (n-C16:0, periplasm)
   ATP [cytosol] + H2O [cytosol] + Phosphatidylethanolamine (dihexadecanoyl, n-C16:0) [cytosol] -> ADP [cytosol] + H+ [cytosol] + Phosphate [cytosol] + Phosphatidylethanolamine (dihexadecanoyl, n-C16:0) [periplasm]
   Genes: WP_069977988.1 or WP_069981457.1

75. Phosphatidylethanolamine transport via ABC system (n-C16:1, periplasm)
   ATP [cytosol] + H2O [cytosol] + Phosphatidylethanolamine (dihexadec-9enoyl, n-C16:1) [cytosol] -> ADP [cytosol] + H+ [cytosol] + Phosphate [cytosol] + Phosphatidylethanolamine (dihexadec-9enoyl, n-C16:1) [periplasm]
   Genes: WP_069977988.1 or WP_069981457.1

76. Phosphatidylethanolamine transport via ABC system (n-C18:0, periplasm)
   ATP [cytosol] + H2O [cytosol] + Phosphatidylethanolamine (dioctadecanoyl, n-C18:0) [cytosol] -> ADP [cytosol] + H+ [cytosol] + Phosphate [cytosol] + Phosphatidylethanolamine (dioctadecanoyl, n-C18:0) [periplasm]
   Genes: WP_069977988.1 or WP_069981457.1

77. Phosphatidylethanolamine transport via ABC system (n-C18:1, periplasm)
   ATP [cytosol] + H2O [cytosol] + Phosphatidylethanolamine (dioctadec-11-enoyl, n-C18:1) [cytosol] -> ADP [cytosol] + H+ [cytosol] + Phosphate [cytosol] + Phosphatidylethanolamine (dioctadec-11-enoyl, n-C18:1) [periplasm]
   Genes: WP_069977988.1 or WP_069981457.1

78. Phosphatidylglycerol transport via ABC system (n-C12:0, periplasm)
   ATP [cytosol] + H2O [cytosol] + Phosphatidylglycerol (didodecanoyl, n-C12:0) [cytosol] -> ADP [cytosol] + H+ [cytosol] + Phosphate [cytosol] + Phosphatidylglycerol (didodecanoyl, n-C12:0) [periplasm]
   Genes: WP_069981457.1

79. Phosphatidylglycerol transport via ABC system (n-C14:0, periplasm)
   ATP [cytosol] + H2O [cytosol] + Phosphatidylglycerol (ditetradecanoyl, n-C14:0) [cytosol] -> ADP [cytosol] + H+ [cytosol] + Phosphate [cytosol] + Phosphatidylglycerol (ditetradecanoyl, n-C14:0) [periplasm]
   Genes: WP_069981457.1

80. Phosphatidylglycerol transport via ABC system (n-C14:1, periplasm)
   ATP [cytosol] + H2O [cytosol] + Phosphatidylglycerol (ditetradec-7-enoyl, n-C14:1) [cytosol] -> ADP [cytosol] + H+ [cytosol] + Phosphate [cytosol] + Phosphatidylglycerol (ditetradec-7-enoyl, n-C14:1) [periplasm]
   Genes: WP_069981457.1

81. Phosphatidylglycerol transport via ABC system (n-C16:1, periplasm)
   ATP [cytosol] + H2O [cytosol] + Phosphatidylglycerol (dihexadec-9-enoyl, n-C16:1) [cytosol] -> ADP [cytosol] + H+ [cytosol] + Phosphate [cytosol] + Phosphatidylglycerol (dihexadec-9-enoyl, n-C16:1) [periplasm]
   Genes: WP_069981457.1

82. Phosphatidylglycerol transport via ABC system (n-C18:0, periplasm)
   ATP [cytosol] + H2O [cytosol] + Phosphatidylglycerol (dioctadecanoyl, n-C18:0) [cytosol] -> ADP [cytosol] + H+ [cytosol] + Phosphate [cytosol] + Phosphatidylglycerol (dioctadecanoyl, n-C18:0) [periplasm]
   Genes: WP_069981457.1

83. Phosphatidylglycerophosphate transport via ABC system (n-C12:0, periplasm)
   ATP [cytosol] + H2O [cytosol] + Phosphatidylglycerophosphate (didodecanoyl, n-C12:0) [cytosol] -> ADP [cytosol] + H+ [cytosol] + Phosphate [cytosol] + Phosphatidylglycerophosphate (didodecanoyl, n-C12:0) [periplasm]
   Genes: WP_069977988.1 or WP_069981457.1

84. Phosphatidylglycerophosphate transport via ABC system (n-C14:0, periplasm)
   ATP [cytosol] + H2O [cytosol] + Phosphatidylglycerophosphate (ditetradecanoyl, n-C14:0) [cytosol] -> ADP [cytosol] + H+ [cytosol] + Phosphate [cytosol] + Phosphatidylglycerophosphate (ditetradecanoyl, n-C14:0) [periplasm]
   Genes: WP_069981457.1

85. Phosphatidylglycerophosphate transport via ABC system (n-C14:1, periplasm)
   ATP [cytosol] + H2O [cytosol] + Phosphatidylglycerophosphate (ditetradec-7-enoyl, n-C14:1) [cytosol] -> ADP [cytosol] + H+ [cytosol] + Phosphate [cytosol] + Phosphatidylglycerophosphate (ditetradec-7-enoyl, n-C14:1) [periplasm]
   Genes: WP_069981457.1

86. Phosphatidylglycerophosphate transport via ABC system (n-C16:1, periplasm)
   ATP [cytosol] + H2O [cytosol] + Phosphatidylglycerophosphate (dihexadec-9-enoyl, n-C16:1) [cytosol] -> ADP [cytosol] + H+ [cytosol] + Phosphate [cytosol] + Phosphatidylglycerophosphate (dihexadec-9-enoyl, n-C16:1) [periplasm]
   Genes: WP_069977988.1 or WP_069981457.1

87. Phosphatidylglycerophosphate transport via ABC system (n-C18:0, periplasm)
   ATP [cytosol] + H2O [cytosol] + Phosphatidylglycerophosphate (dioctadecanoyl, n-C18:0) [cytosol] -> ADP [cytosol] + H+ [cytosol] + Phosphate [cytosol] + Phosphatidylglycerophosphate (dioctadecanoyl, n-C18:0) [periplasm]
   Genes: WP_069977988.1 or WP_069981457.1

88. Phosphatidylglycerophosphate transport via ABC system (n-C18:1, periplasm)
   ATP [cytosol] + H2O [cytosol] + Phosphatidylglycerophosphate (dioctadec-11-enoyl, n-C18:1) [cytosol] -> ADP [cytosol] + H+ [cytosol] + Phosphate [cytosol] + Phosphatidylglycerophosphate (dioctadec-11-enoyl, n-C18:1) [periplasm]
   Genes: WP_069977988.1 or WP_069981457.1

89. Protoheme transport via ABC system (periplasm), EC 3.6.3.41
   ATP [cytosol] + H2O [cytosol] + Protoheme [cytosol] -> ADP [cytosol] + H+ [cytosol] + Phosphate [cytosol] + Protoheme [periplasm]
   Genes: WP_069981125.1 and WP_069981126.1 and WP_069981131.1

90. Inorganic diphosphatase (one proton translocation) (periplasm), EC 3.6.1.1
   H2O [cytosol] + Diphosphate [cytosol] -> 2 Phosphate [cytosol] + H+ [periplasm]
   Genes: WP_069980739.1

91. Na+/Propionate symporter (periplasm)
   Sodium [periplasm] + Propionate (n-C3:0) [periplasm] -> Sodium [cytosol] + Propionate (n-C3:0) [cytosol]
   Genes: WP_069978356.1

92. L-Prolinylglycine (Pro-Gly) transport via ABC system (periplasm)
   ATP [cytosol] + H2O [cytosol] + L-Prolinylglycine [periplasm] -> ADP [cytosol] + H+ [cytosol] + Phosphate [cytosol] + L-Prolinylglycine [cytosol]
   Genes: (WP_069977138.1 and WP_069980868.1 and WP_069980869.1 and WP_069980870.1 and WP_069981039.1) or (WP_069979134.1 and WP_069980264.1 and WP_069980868.1 and WP_069980870.1 and WP_069981039.1) or (WP_069980264.1 and WP_069980868.1 and WP_069980869.1 and WP_069980870.1 and WP_069981039.1)

93. Na+/Proline-L symporter (periplasm)
   Sodium [periplasm] + L-Proline [periplasm] -> Sodium [cytosol] + L-Proline [cytosol]
   Genes: WP_069978356.1

94. Psicoselysine transport via proton symport (periplasm)
   H+ [periplasm] + Psicoselysine [periplasm] -> H+ [cytosol] + Psicoselysine [cytosol]

95. Putrescine transport via ABC system (periplasm), EC 3.6.3.31
   ATP [cytosol] + H2O [cytosol] + Putrescine [periplasm] -> ADP [cytosol] + H+ [cytosol] + Phosphate [cytosol] + Putrescine [cytosol]
   Genes: WP_069980416.1

96. Salmochelin S4 transport via ABC system periplasm
   ATP [cytosol] + H2O [cytosol] + Salmochelin-S4 [cytosol] -> ADP [cytosol] + H+ [cytosol] + Phosphate [cytosol] + Salmochelin-S4 [periplasm]
   Genes: WP_069974590.1

97. L-serine via sodium symport (periplasm)
   Sodium [periplasm] + L-Serine [periplasm] -> Sodium [cytosol] + L-Serine [cytosol]
   Genes: WP_069974569.1

98. UHBZ1t LPAREN pp RPAREN
   H+ [periplasm] + 4-Hydroxybenzoate [periplasm] <-> 4-Hydroxybenzoate [cytosol] + H+ [cytosol]

99. L-valine transport via ABC system (periplasm)
   ATP [cytosol] + H2O [cytosol] + L-Valine [periplasm] -> ADP [cytosol] + H+ [cytosol] + Phosphate [cytosol] + L-Valine [cytosol]
   Genes: WP_069974064.1 and WP_069974700.1 and WP_069974701.1 and WP_069974702.1 and WP_069974703.1

100. D-xylose transport via ABC system (periplasm)
   ATP [cytosol] + H2O [cytosol] + D-Xylose [periplasm] -> ADP [cytosol] + H+ [cytosol] + Phosphate [cytosol] + D-Xylose [cytosol]
   Genes: WP_069980922.1 and WP_069980923.1 and WP_069980924.1

101. L-cysteine uptake via ABC system (periplasm), EC 3.6.3.21
   ATP [cytosol] + H2O [cytosol] + L-Cysteine [periplasm] -> ADP [cytosol] + L-Cysteine [cytosol] + H+ [cytosol] + Phosphate [cytosol]
   Genes: WP_069974759.1 and WP_069974760.1 and WP_069974761.1

102. L-cysteine export via facilitated transport
   L-Cysteine [cytosol] -> L-Cysteine [periplasm]
   Genes: WP_028309356.1 or WP_069980852.1

103. D-arabinose transport via proton symport (periplasm)
   H+ [periplasm] + D Arabinose [periplasm] -> H+ [cytosol] + D Arabinose [cytosol]

104. D-arabinose transport via proton antiport (periplasm)
   H+ [periplasm] + D Arabinose [cytosol] -> H+ [cytosol] + D Arabinose [periplasm]
   Genes: WP_069981001.1

105. Glutathione export via ABC system (cytoplasm to periplasm)
   ATP [cytosol] + Reduced glutathione [cytosol] + H2O [cytosol] -> ADP [cytosol] + H+ [cytosol] + Phosphate [cytosol] + Reduced glutathione [periplasm]
   Genes: WP_069974629.1

106. Reduced glutathione via ABC system (periplasm)
   ATP [cytosol] + H2O [cytosol] + Reduced glutathione [periplasm] -> ADP [cytosol] + Reduced glutathione [cytosol] + H+ [cytosol] + Phosphate [cytosol]
   Genes: WP_069979134.1 and WP_069979136.1 and WP_069980867.1 and WP_069980868.1

107. L-threonine transport via ABC system (periplasm)
   ATP [cytosol] + H2O [cytosol] + L-Threonine [periplasm] -> ADP [cytosol] + H+ [cytosol] + Phosphate [cytosol] + L-Threonine [cytosol]
   Genes: WP_069974064.1 and WP_069974700.1 and WP_069974701.1 and WP_069974702.1 and WP_069974703.1

108. L-threonine efflux transport via proton antiport (periplasm)
   L-Threonine [cytosol] + H+ [periplasm] -> H+ [cytosol] + L-Threonine [periplasm]
   Genes: WP_069980305.1

109. L-threonine  via sodium symport (periplasm)
   Sodium [periplasm] + L-Threonine [periplasm] -> Sodium [cytosol] + L-Threonine [cytosol]
   Genes: WP_069974569.1